Pathway: Cell cycle - Caulobacter - Sphingomonas cannabina
KEGG pathway scab04112
Organism: Sphingomonas cannabina (Prokaryotes > Bacteria > Alphaproteobacteria > Sphingomonas)
The steps and any description are KEGG's general ones. This genome's genes are matched to them by orthology.
Class: Cellular Processes > Cell growth and death

Interactions and regulation (reference wiring, genes placed by orthology)
Key: -> activation, -| inhibition, => induced expression, =| repressed expression, --- binding, -+- dissociation, ..> indirect effect, -/- lost interaction, ... state change.
dnaA => LZK98_14200 [dnaB]
lon -| LZK98_02390 [ccrM]
the complex of LZK98_13180 [clpP] + clpX -| LZK98_18295 [ctrA]
the complex of LZK98_13180 [clpP] + clpX -| LZK98_18495 [cpdR]
LZK98_18295 [ctrA] => LZK98_20455 [divK]; ftsZ; ftsA; LZK98_08650 [ftsW]; murG; LZK98_02390 [ccrM]; LZK98_13445 [flp]
LZK98_20455 [divK] -| LZK98_12080 [cckA]
LZK98_12080 [cckA] -> LZK98_10750 [chpT] (phosphorylation)
LZK98_10750 [chpT] -> LZK98_18295 [ctrA] (phosphorylation)
LZK98_10750 [chpT] -| LZK98_18495 [cpdR] (phosphorylation)

Genes
lon (LZK98_13145): endopeptidase La [K01338; EC 3.4.21.53]
LZK98_13180: ATP-dependent Clp protease proteolytic subunit [K01358; EC 3.4.21.92]
dnaA (LZK98_15205): chromosomal replication initiator protein DnaA [K02313]
LZK98_14200: replicative DNA helicase [K02314; EC 5.6.2.3]
murG (LZK98_08655): undecaprenyldiphospho-muramoylpentapeptide beta-N-acetylglucosaminyltransferase [K02563; EC 2.4.1.227]
LZK98_13445: Flp family type IVb pilin [K02651]
ftsZ (LZK98_08690): cell division protein FtsZ [K03531]
clpX (LZK98_13175): ATP-dependent Clp protease ATP-binding subunit ClpX [K03544]
LZK98_08650: putative lipid II flippase FtsW [K03588; EC 2.4.99.28]
ftsA (LZK98_08685): cell division protein FtsA [K03590]
LZK98_20455: response regulator [K11443]
rseP (LZK98_12335): RIP metalloprotease RseP [K11749; EC 3.4.24.-]
LZK98_02390: site-specific DNA-methyltransferase [K13581; EC 2.1.1.72]
LZK98_18295: response regulator transcription factor [K13584]
LZK98_12080: response regulator [K13587; EC 2.7.13.3]
LZK98_10750: histidine phosphotransferase family protein [K13588]
LZK98_18495: response regulator [K13589]
